Organism: Capsicum annuum
Source: MapMan bin assignment (PLAZA 5.0)

Light-dependent (3):
CAN.G1110.49, CAN.G248.37, CAN.G708.4

Light-dependent chaperone (2):
CAN.G693.4, CAN.G982.7

MapMan bin: Coenzyme metabolism > chlorophyll metabolism > chlorophyll biosynthesis > protochlorophyllide oxidoreductase (POR) activities
Identifier: 7.13.1.4
Parent bin: Coenzyme metabolism > chlorophyll metabolism > chlorophyll biosynthesis
Child terms with annotated genes: Coenzyme metabolism > chlorophyll metabolism > chlorophyll biosynthesis > protochlorophyllide oxidoreductase (POR) activities > light-dependent POR (3); Coenzyme metabolism > chlorophyll metabolism > chlorophyll biosynthesis > protochlorophyllide oxidoreductase (POR) activities > light-dependent POR chaperone (CPP1) (2)
